Organism: Vibrio alginolyticus NBRC 15630 = ATCC 17749. Proteins placed by automatic annotation (unreviewed entries).

Member: aconitate hydratase (EC 4.2.1.3); 2-methylisocitrate dehydratase (EC 4.2.1.99). Genes: N646_1592 (A0A2I3C9W4)
  citrate = D-threo-isocitrate [RHEA:10336]
  (2S,3R)-3-hydroxybutane-1,2,3-tricarboxylate = 2-methyl-cis-aconitate + H2O [RHEA:17941]
Member: methylisocitrate lyase (EC 4.1.3.30). Genes: prpB (N646_0713, A0A2I3C4D8)
  (2S,3R)-3-hydroxybutane-1,2,3-tricarboxylate = pyruvate + succinate [RHEA:16809]

Pathway: propanoate degradation (organic acid metabolism) in Vibrio alginolyticus NBRC 15630 = ATCC 17749.
